Organism: Oryza brachyantha
Source: MapMan bin assignment (PLAZA 5.0)

Arginine methyltransferase (1):
LOC102701698

MapMan bin: RNA processing > pre-mRNA splicing > spliceosome-associated non-snRNP MOS4-associated complex (MAC) > recruitment to spliceosome
Identifier: 16.2.5.3
Parent bin: RNA processing > pre-mRNA splicing > spliceosome-associated non-snRNP MOS4-associated complex (MAC)
Child terms with annotated genes: RNA processing > pre-mRNA splicing > spliceosome-associated non-snRNP MOS4-associated complex (MAC) > recruitment to spliceosome > arginine methyltransferase (PRMT5/CAU1) (1)
